EMBL GEMs Micromonospora rhizosphaerae DSM 45431: Arginine and proline metabolism
Organism: Micromonospora rhizosphaerae DSM 45431
34 reactions and 39 genes.
The model file names no subsystems; reactions are grouped by the subsystem or pathway that their identifiers have in BiGG, VMH, KEGG or MetaCyc, so a group may be only a fragment of its pathway.

1. Acetylornithine deacetylase (ACODA), EC 3.5.1.16
   N2-Acetyl-L-ornithine + H2O → Acetate + Ornithine  (cytosol)
   Genes: WP_091342707.1

2. Ornithine carbamoyltransferase (OCBT), EC 2.1.3.3
   Carbamoyl phosphate + Ornithine ⇌ L-Citrulline + H+ + Phosphate  (cytosol)
   Genes: WP_091341698.1

3. Argininosuccinate synthase (ARGSS), EC 6.3.4.5
   L-Aspartate + ATP + L-Citrulline → AMP + N(omega)-(L-Arginino)succinate + H+ + Diphosphate  (cytosol)
   Genes: WP_091341701.1

4. Argininosuccinate lyase (ARGSL), EC 4.3.2.1
   N(omega)-(L-Arginino)succinate ⇌ L-Arginine + Fumarate  (cytosol)
   Genes: WP_091341703.1

5. L Arginine pyruvate transaminase (ARUH), EC 2.6.1.84
   L-Arginine + Pyruvate ⇌ L-Alanine + 2-Oxoarginine  (cytosol)

6. Oxoarginine decarboxylase (OARGDC), EC 4.1.1.75
   H+ + 2-Oxoarginine → CO2 + 4-Guanidinobutanal  (cytosol)
   Genes: WP_091342794.1

7. 4 Guanidinobutanoate (GDBTALDH), EC 1.2.1.54
   H2O + NAD+ + 4-Guanidinobutanal → 2 H+ + NADH + 4 Guanidinobutanoate  (cytosol)
   Genes: WP_091342793.1

8. 4-Guanidinobutanoate amidinohydrolase (GUDBUTNAH), EC 3.5.3.7
   H2O + 4 Guanidinobutanoate → 4-Aminobutanoate + Urea  (cytosol)
   Genes: WP_091338851.1

9. 4-aminobutyrate transaminase (ABTA), EC 2.6.1.19
   4-Aminobutanoate + 2-Oxoglutarate → L-Glutamate + Succinic semialdehyde  (cytosol)
   Genes: WP_091338865.1 or WP_091342438.1

10. N-acetylglutamate synthase (ACGS), EC 2.3.1.1
   Acetyl-CoA + L-Glutamate → N-Acetyl-L-glutamate + CoA + H+  (cytosol)
   Genes: WP_091338589.1 or WP_091341692.1

11. Acetylglutamate kinase (ACGK), EC 2.7.2.8
   N-Acetyl-L-glutamate + ATP → N-Acetyl-L-glutamyl 5-phosphate + ADP  (cytosol)
   Genes: WP_091341694.1

12. N-acetyl-g-glutamyl-phosphate reductase (AGPR), EC 1.2.1.38
   N-Acetyl-L-glutamate 5-semialdehyde + NADP+ + Phosphate ⇌ N-Acetyl-L-glutamyl 5-phosphate + H+ + NADPH  (cytosol)
   Genes: WP_091341690.1

13. Acetylornithine transaminase (ACOTA), EC 2.6.1.11
   N2-Acetyl-L-ornithine + 2-Oxoglutarate ⇌ N-Acetyl-L-glutamate 5-semialdehyde + L-Glutamate  (cytosol)
   Genes: WP_091341696.1

14. N-acetylornithine deacetylase (NACODA)
   N-Acetyl-L-glutamate 5-semialdehyde + H2O → Acetate + L-Glutamate 5-semialdehyde  (cytosol)
   Genes: WP_091342707.1

15. L-glutamate 5-semialdehyde dehydratase (spontaneous) (G5SADs)
   L-Glutamate 5-semialdehyde → 1-Pyrroline-5-carboxylate + H+ + H2O  (cytosol)
   Genes: none (spontaneous)

16. 1-pyrroline-5-carboxylate dehydrogenase (P5CD), EC 1.5.1.12
   1-Pyrroline-5-carboxylate + 2 H2O + NAD+ → L-Glutamate + H+ + NADH  (cytosol)
   Genes: WP_091336069.1 or WP_091338966.1 or WP_091340683.1

17. Glutamate 5-kinase (GLU5K), EC 2.7.2.11
   ATP + L-Glutamate → ADP + L-Glutamate 5-phosphate  (cytosol)
   Genes: WP_091335756.1

18. Glutamate-5-semialdehyde dehydrogenase (G5SD), EC 1.2.1.41
   L-Glutamate 5-phosphate + H+ + NADPH → L-Glutamate 5-semialdehyde + NADP+ + Phosphate  (cytosol)
   Genes: WP_091335758.1

19. Glutamate 5 semialdehyde dehydrogenase (G5SD2), EC 1.2.1.41
   L-Glutamate 5-phosphate + H+ + NADH → L-Glutamate 5-semialdehyde + NAD+ + Phosphate  (cytosol)
   Genes: WP_091335758.1

20. Pyrroline-5-carboxylate reductase (P5CR), EC 1.5.1.2
   1-Pyrroline-5-carboxylate + 2 H+ + NADPH → NADP+ + L-Proline  (cytosol)
   Genes: WP_091346271.1

21. Proline dehydrogenase (PROD2), EC 1.5.99.8
   FAD + L-Proline → 1-Pyrroline-5-carboxylate + FADH2 + H+  (cytosol)
   Genes: WP_091336069.1 or WP_091340683.1 or WP_091347908.1

22. Pyrroline-5-carboxylate reductase(nadh) (P5CRx), EC 1.5.99.8
   1-Pyrroline-5-carboxylate + 2 H+ + NADH → NAD+ + L-Proline  (cytosol)
   Genes: WP_091346271.1

23. Gamma-hydroxybutyrate dehydrogenase (NADH) (GHBDHx), EC 1.1.1.61
   H+ + NADH + Succinic semialdehyde ⇌ Gamma-hydroxybutyrate + NAD+  (cytosol)
   Genes: WP_091345080.1

24. Succinate-semialdehyde dehydrogenase (NAD) (SSALx), EC 1.2.1.24
   H2O + NAD+ + Succinic semialdehyde → 2 H+ + NADH + Succinate  (cytosol)
   Genes: WP_091343827.1 or WP_091348463.1 or WP_091349707.1 or (WP_091341289.1 and WP_091347264.1)

25. Succinate-semialdehyde dehydrogenase (NADP) (SSALy), EC 1.2.1.79
   H2O + NADP+ + Succinic semialdehyde → 2 H+ + NADPH + Succinate  (cytosol)
   Genes: WP_091338870.1 or WP_091341289.1 or WP_091341485.1 or WP_091347264.1 or WP_091348463.1 or WP_091349707.1 or (WP_091341289.1 and WP_091347264.1)

26. Ornithine cyclodeaminase (ORNCD), EC 4.3.1.12
   Ornithine → Ammonium + L-Proline  (cytosol)
   Genes: WP_091340293.1

27. Ornithine transaminase (ORNTA), EC 2.6.1.13
   2-Oxoglutarate + Ornithine → L-Glutamate + L-Glutamate 5-semialdehyde  (cytosol)
   Genes: WP_091350327.1

28. Agmatinase (AGMT), EC 3.5.3.11
   Agmatine + H2O → Putrescine + Urea  (cytosol)
   Genes: WP_091338851.1 or WP_091342618.1

29. Putrescine Transaminase (PTRCTA), EC 2.6.1.82
   2-Oxoglutarate + Putrescine → 4-Aminobutanal + L-Glutamate  (cytosol)

30. Aminobutyraldehyde dehydrogenase (ABUTD), EC 1.2.1.3
   4-Aminobutanal + H2O + NAD+ → 4-Aminobutanoate + 2 H+ + NADH  (cytosol)
   Genes: WP_091338306.1 or WP_091338868.1 or WP_091345713.1

31. Aminopeptidase (pro-gly) (AMPTASEPG)
   H2O + L-Prolinylglycine → Glycine + L-Proline  (cytosol)
   Genes: WP_091337920.1

32. Carbamoyl-phosphate synthase (glutamine-hydrolysing) (CBPS), EC 6.3.5.5
   2 ATP + L-Glutamine + H2O + Bicarbonate → 2 ADP + Carbamoyl phosphate + L-Glutamate + 2 H+ + Phosphate  (cytosol)
   Genes: WP_091341610.1 or WP_091341613.1

33. Glutathionylspermidine amidase (GSPMDA), EC 3.5.1.-, 3.5.1.78
   Glutathionylspermidine + H2O → Reduced glutathione + Spermidine  (cytosol)
   Genes: WP_091335905.1

34. Glutathionylspermidine synthetase (GSPMDS), EC 6.3.1.8, 6.3.1.9
   ATP + Reduced glutathione + Spermidine → ADP + Glutathionylspermidine + H+ + Phosphate  (cytosol)
   Genes: WP_091335905.1

Genes: WP_091338865.1, WP_091342438.1, WP_091338306.1, WP_091338868.1, WP_091345713.1, WP_091341694.1, WP_091338589.1, WP_091341692.1, WP_091342707.1, WP_091341696.1, WP_091338851.1, WP_091342618.1, WP_091341690.1, WP_091337920.1, WP_091341703.1, WP_091341701.1, WP_091341610.1, WP_091341613.1, WP_091335758.1, WP_091342793.1, WP_091345080.1, WP_091335756.1, WP_091335905.1, WP_091342794.1, WP_091341698.1, WP_091340293.1, WP_091350327.1, WP_091336069.1, WP_091338966.1, WP_091340683.1, WP_091346271.1, WP_091347908.1, WP_091343827.1, WP_091348463.1, WP_091349707.1, WP_091341289.1, WP_091347264.1, WP_091338870.1, WP_091341485.1